Organism: Pyramidobacter piscolens CE91-St28, genome GCF_022846135.1 (Synergistota); 2 of 15 orthologous groups of one pathway present.

- NuoI, Formate hydrogenlyase subunit 6/NADH:ubiquinone oxidoreductase 23 kD subunit (chain I) (COG1143; EC 7.1.1.2): MWL86_RS08375 (WP_244388385.1, 1185 aa), MWL86_RS10430 (WP_009164183.1, 192 aa)
- NuoF, NADH:ubiquinone oxidoreductase, NADH-binding 51 kD subunit (chain F) (COG1894; EC 7.1.1.2): MWL86_RS01210 (WP_244388949.1, 610 aa)
Not found in this genome: NuoB (COG0377), NuoD (COG0649), NuoK (COG0713), NuoA (COG0838), NuoJ (COG0839), NuoC (COG0852), NuoH (COG1005), NuoN (COG1007), NuoM (COG1008), NuoL (COG1009), NuoG (COG1034), NuoE (COG1905), NDUFA12 (COG3761)

Pathway or system: NADH dehydrogenase.
